Organism: Gallus gallus

Inferred computationally, by protein orthology, from the curated human pathway; names of forms and residue numbers follow that pathway's proteins.

Steps (the source gives no order):

Step 1. SUMOyation of DNMT1 with SUMO1
DNMT1 + SUMO1:C93-UBE2I → monoSUMO1-K-DNMT1 + UBE2I
Takes place in: nucleoplasm
Enzyme or catalyst: SUMO1:C93-UBE2I, SUMO transferase activity (active unit: UBE2I)
Where:
  SUMO1:C93-UBE2I = complex of SUMO1-C93-UBE2I, UBE2I-G97-SUMO1
  SUMO1-C93-UBE2I: with S-(glycyl)-L-cysteine (Cys-Gly) at 93
  UBE2I-G97-SUMO1: with S-(glycyl)-L-cysteine (Cys-Gly) at 97
  monoSUMO1-K-DNMT1: with sumoylated lysine
References, PMID: 19450230
Follows, from another pathway: Transfer of SUMO1 from E1 to UBE2I (UBC9)

Step 2. SUMOylation of DNMT3B with SUMO1
SUMO1:C93-UBE2I + DNMT3B → UBE2I + SUMO1-K-DNMT3B
Takes place in: nucleoplasm
Enzyme or catalyst: SUMO1:C93-UBE2I, SUMO transferase activity (active unit: UBE2I)
Where:
  SUMO1-K-DNMT3B: with sumoylated lysine
References, PMID: 18762900, 11735126
Follows, from another pathway: Transfer of SUMO1 from E1 to UBE2I (UBC9)

Participating genes (4): DNMT1, DNMT3B, SUMO1, UBE2I

These steps make up the pathway: SUMOylation of DNA methylation proteins
Reactome R-GGA-4655427

Parent pathway: SUMO E3 ligases SUMOylate target proteins

References, PMID: 20939822, 21660058